Klebsiella pneumoniae IR5755

Carbohydrate-active enzymes of this genome, by CAZy family (locus or protein name [GenBank protein]).
Taxonomy ID: 573
Lineage: cellular organisms; Bacteria; Pseudomonadati; Pseudomonadota; Gammaproteobacteria; Enterobacterales; Enterobacteriaceae; Klebsiella; complex; Klebsiella pneumoniae
Glycoside Hydrolases (GH) in 72 proteins; GlycosylTransferases (GT) in 42 proteins; Polysaccharide Lyases (PL) in 1 proteins; Carbohydrate Esterases (CE) in 5 proteins; Carbohydrate-Binding Modules (CBM) in 13 proteins

GH1 (10): H4I70_04410 (BglA) [QSR98484.1]; H4I70_05830 [QSR98749.1]; H4I70_21400 [QSR96731.1]; H4I70_13015 [QSS00054.1]; H4I70_06985 [QSR98960.1]; H4I70_04825 [QSR98559.1]; H4I70_11680 [QSR99804.1]; H4I70_05915 [QSR98766.1]; H4I70_08475 (AscB) [QSR99234.1]; H4I70_18005 [QSR96103.1]
GH2 (1): H4I70_13595 [QSR95291.1]
GH3 (2): H4I70_08510 (BglX) [QSR99241.1]; H4I70_16520 (NagZ) [QSR95830.1]
GH4 (7): H4I70_24745 [QSR97334.1]; H4I70_00480 [QSR97770.1]; H4I70_15530 [QSR95649.1]; H4I70_14810 [QSR95516.1]; H4I70_13170 [QSS00083.1]; H4I70_00105 [QSR97703.1]; H4I70_24015 [QSR97202.1]
GH5+CBM35 (1): H4I70_05825 [QSR98748.1]
GH8 (2): H4I70_01125 [QSR97891.1]; H4I70_01165 (BcsZ) [QSR97898.1]
GH13 (4): H4I70_12325 [QSR99927.1]; H4I70_00895 [QSR97847.1]; H4I70_09290 (AmyA) [QSR99379.1]; H4I70_24005 (TreC) [QSR97200.1]
GH18 (1): H4I70_15700 [QSR95683.1]
GH19 (1): H4I70_16165 [QSR95766.1]
GH23 (5): H4I70_04055 (MltC) [QSS00152.1]; H4I70_25040 [QSR97389.1]; H4I70_22905 (SltY) [QSR97006.1]; H4I70_09900 (EmtA) [QSR99491.1]; H4I70_06685 (MltF) [QSR98901.1]
GH23+CBM50+CBM50 (1): H4I70_21750 (MltD) [QSR96794.1]
GH24 (2): H4I70_20130 [QSR96490.1]; H4I70_17720 [QSR96049.1]
GH31 (2): H4I70_00470 (YicI) [QSR97768.1]; H4I70_17980 [QSR96098.1]
GH32 (3): H4I70_03250 [QSR98286.1]; H4I70_04765 [QSS00162.1]; H4I70_19825 [QSR96434.1]
GH36 (2): H4I70_26230 [QSR97598.1]; H4I70_03240 [QSR98284.1]
GH37 (2): H4I70_09910 [QSR99493.1]; H4I70_01225 [QSR97909.1]
GH39 (1): H4I70_08850 [QSR99304.1]
GH42 (1): H4I70_20590 [QSR96575.1]
GH43 (1): H4I70_22330 [QSR96894.1]
GH43+CBM91 (2): H4I70_03960 [QSR98402.1]; H4I70_23640 [QSR97136.1]
GH53 (1): H4I70_20595 [QSR96576.1]
GH77 (1): H4I70_01635 (MalQ) [QSR97990.1]
GH78 (1): H4I70_12060 [QSR99879.1]
GH102 (1): H4I70_05285 (MltA) [QSR98644.1]
GH103 (1): H4I70_05995 (MltB) [QSR98782.1]
GH105 (1): H4I70_09455 [QSR99406.1]
GH108 (1): H4I70_15080 [QSR95566.1]
GH186 (2): H4I70_16730 (MdoG) [QSR95866.1]; H4I70_11770 [QSR99822.1]
GHnc (7): H4I70_00900 [QSR97848.1]; H4I70_28240 [QSS00613.1]; H4I70_14865 [QSR95527.1]; H4I70_27790 [QSS00497.1]; H4I70_14655 (fragment) [QSR95489.1]; H4I70_14650 (fragment) [QSR95488.1]; H4I70_16565 (YceG) [QSR95838.1]
GT2 (8): H4I70_00765 [QSR97824.1]; H4I70_01105 (BcsA) [QSR97887.1]; H4I70_16725 (MdoH) [QSR95865.1]; H4I70_00700 [QSR97811.1]; H4I70_01155 (BcsA) [QSS00129.1]; H4I70_00690 [QSR97809.1]; H4I70_01340 (ArnC) [QSR97932.1]; H4I70_24690 (PgaC) [QSR97323.1]
GT4 (9): H4I70_08840 [QSR99302.1]; H4I70_00705 [QSR97812.1]; H4I70_08935 [QSR99320.1]; H4I70_08865 [QSR99307.1]; H4I70_08825 [QSR99300.1]; H4I70_08830 [QSR99301.1]; H4I70_08930 [QSR99319.1]; H4I70_00710 [QSR97813.1]; H4I70_08845 [QSR99303.1]
GT4+GT4 (1): H4I70_08925 (WbdA) [QSR99318.1]
GT5 (1): H4I70_01595 (GlgA) [QSR97982.1]
GT9 (5): H4I70_00740 (RfaC) [QSR97819.1]; H4I70_00725 [QSR97816.1]; H4I70_00715 (RfaQ) [QSR97814.1]; H4I70_15805 [QSS00269.1]; H4I70_00745 (RfaF) [QSR97820.1]
GT19 (1): H4I70_21905 (LpxB) [QSR96817.1]
GT20 (1): H4I70_09440 (OtsA) [QSR99403.1]
GT26 (1): H4I70_25765 (RffM) [QSR97513.1]
GT28 (1): H4I70_22430 (MurG) [QSR96914.1]
GT30 (1): H4I70_00695 (WaaA) [QSR97810.1]
GT35 (2): H4I70_01600 (GlgP) [QSR97983.1]; H4I70_01630 (MalP) [QSR97989.1]
GT51 (4): H4I70_06850 (PbpC) [QSR98933.1]; H4I70_22060 (MrcB) [QSR96848.1]; H4I70_02450 (MtgA) [QSR98146.1]; H4I70_01730 (MrcA) [QSR98009.1]
GT56 (1): H4I70_25775 [QSR97515.1]
GT73 (1): H4I70_00735 [QSR97818.1]
GT83 (1): H4I70_01355 (ArnT) [QSR97935.1]
GT119 (2): H4I70_22435 (FtsW) [QSR96915.1]; H4I70_18975 (MrdB) [QSR96272.1]
GT120 (1): H4I70_25770 (WzyE) [QSR97514.1]
GT121 (1): H4I70_00730 [QSR97817.1]
PL22 (1): H4I70_04735 [QSR98543.1]
CE4 (1): H4I70_12600 (PuuE) [QSR99977.1]
CE4+GH153 (1): H4I70_24685 (PgaB) [QSR97322.1]
CE8 (1): H4I70_18310 [QSR96163.1]
CE9 (1): H4I70_18815 (NagA) [QSR96250.1]
CE11 (1): H4I70_22400 (LpxC) [QSR96908.1]
CBM34+GH13 (1): H4I70_21035 (MalZ) [QSR96662.1]
CBM41+CBM48+GH13 (1): H4I70_22075 (PulA) [QSR96850.1]
CBM48+GH13 (2): H4I70_01580 (GlgB) [QSR97979.1]; H4I70_01585 (GlgX) [QSR97980.1]
CBM50 (4): H4I70_12930 (LysM) [QSS00040.1]; H4I70_04480 [QSR98497.1]; H4I70_09545 (MepM) [QSR99424.1]; H4I70_05650 (NlpD) [QSR98713.1]